A KEGG organism pathway
Organism: Hevea brasiliensis (rubber tree) (Eukaryotes > Plants > Eudicots > Spurge family)
Derived from the reference map by orthology, which does not show that the pathway is active here.

[Reaction sequence 1]
Step 1: L-Aspartate => 4-Phospho-L-aspartate. ATP + L-Aspartate <=> ADP + 4-Phospho-L-aspartate (R00480, EC 2.7.2.4). Catalysed by aspartate kinase: 110651749; bifunctional aspartokinase / homoserine dehydrogenase 1: 110647892, 110647893, 110665802, 110648070, 110667129.
Step 2: 4-Phospho-L-aspartate => L-Aspartate 4-semialdehyde. L-Aspartate 4-semialdehyde + Orthophosphate + NADP+ <=> 4-Phospho-L-aspartate + NADPH + H+ (R02291, EC 1.2.1.11). Catalysed by aspartate-semialdehyde dehydrogenase: 110653701, 110658847.
Step 3: L-Aspartate 4-semialdehyde <=> L-Homoserine. L-Homoserine + NAD+ <=> L-Aspartate 4-semialdehyde + NADH + H+ (R01773, EC 1.1.1.3). Catalysed by bifunctional aspartokinase / homoserine dehydrogenase 1: 110647892, 110647893, 110665802, 110648070, 110667129. Alternatively: L-Homoserine + NADP+ <=> L-Aspartate 4-semialdehyde + NADPH + H+ (R01775, EC 1.1.1.3). Catalysed by bifunctional aspartokinase / homoserine dehydrogenase 1: 110647892, 110647893, 110665802, 110648070, 110667129.
Step 4: L-Homoserine => O-Phospho-L-homoserine. ATP + L-Homoserine <=> ADP + O-Phospho-L-homoserine (R01771, EC 2.7.1.39). Catalysed by homoserine kinase: 110645024.
Step 5: O-Phospho-L-homoserine => L-Threonine. O-Phospho-L-homoserine + H2O <=> L-Threonine + Orthophosphate (R01466, EC 4.2.3.1). Catalysed by threonine synthase: 110633607, 110641540.

[Reaction sequence 2]
Step 1: 3-Phospho-D-glycerate <=> 3-Phosphonooxypyruvate. 3-Phospho-D-glycerate + NAD+ <=> 3-Phosphonooxypyruvate + NADH + H+ (R01513, EC 1.1.1.95). Catalysed by D-3-phosphoglycerate dehydrogenase / 2-oxoglutarate reductase: 110643357, 110667627, 110664081, 110650319.
Step 2: 3-Phosphonooxypyruvate <=> O-Phospho-L-serine. O-Phospho-L-serine + 2-Oxoglutarate <=> 3-Phosphonooxypyruvate + L-Glutamate (R04173, EC 2.6.1.52). Catalysed by phosphoserine aminotransferase: 110660570, 110638711.
Step 3: O-Phospho-L-serine => L-Serine. O-Phospho-L-serine + H2O <=> L-Serine + Orthophosphate (R00582, EC 3.1.3.3). Catalysed by phosphoserine phosphatase: 110666515, 110647883.

[Reaction sequence 3]
Step 1: Choline => Betaine aldehyde. Choline + Oxygen + 2 Reduced ferredoxin + 2 H+ <=> Betaine aldehyde + 2 H2O + 2 Oxidized ferredoxin (R07409, EC 1.14.15.7). Catalysed by choline monooxygenase: 110641114.
Step 2: Betaine aldehyde => Betaine. Betaine aldehyde + NAD+ + H2O <=> Betaine + NADH + 2 H+ (R02565, EC 1.2.1.8). Catalysed by betaine-aldehyde dehydrogenase: 110656901, 110658106, 110660453; aldehyde dehydrogenase family 7 member A1: 110664616, 110634279. Alternatively: Betaine aldehyde + NADP+ + H2O <=> Betaine + NADPH + 2 H+ (R02566, EC 1.2.1.8). Catalysed by betaine-aldehyde dehydrogenase: 110656901, 110658106, 110660453; aldehyde dehydrogenase family 7 member A1: 110664616, 110634279.

[Reaction sequence 4]
Step 1: Glycine + Lipoylprotein <=> [Protein]-S8-aminomethyldihydrolipoyllysine + CO2 (R03425, EC 1.4.4.2). Catalysed by glycine cleavage system P protein (glycine dehydrogenase): 110645328, 110631751.
Step 2: [Protein]-S8-aminomethyldihydrolipoyllysine + Tetrahydrofolate <=> Dihydrolipoylprotein + 5,10-Methylenetetrahydrofolate + Ammonia (R04125, EC 2.1.2.10). Catalysed by glycine cleavage system T protein (aminomethyltransferase): 110670622, 110670638, 110633344.
Step 3: Dihydrolipoylprotein => Lipoylprotein. Dihydrolipoylprotein + NAD+ <=> Lipoylprotein + NADH + H+ (R03815, EC 1.8.1.4). Catalysed by dihydrolipoyl dehydrogenase: 110637222, 110632966, 110633099, 110633025.
Step 4: From the substrate of step 2: Glycine + Tetrahydrofolate => Ammonia + 5,10-Methylenetetrahydrofolate. Glycine + Tetrahydrofolate + NAD+ <=> 5,10-Methylenetetrahydrofolate + Ammonia + CO2 + NADH + H+ (R01221, EC 1.4.1.27). Catalysed by glycine cleavage system P protein (glycine dehydrogenase): 110645328, 110631751; dihydrolipoyl dehydrogenase: 110637222, 110632966, 110633099, 110633025; glycine cleavage system T protein (aminomethyltransferase): 110670622, 110670638, 110633344; glycine cleavage system H protein: 110653909, 110654832, 110642144.

[Reaction sequence 5 (genes listed for only part of it)]
Step 1: Betaine => N,N-Dimethylglycine. Reaction R13016. No gene is listed for this step.
Step 2: N,N-Dimethylglycine => Sarcosine. Reaction R01564 or R01565 or R13028. No gene is listed for this step.
Step 3: Sarcosine => Glycine. Sarcosine + H2O + Oxygen <=> Glycine + Formaldehyde + Hydrogen peroxide (R00610, EC 1.5.3.1). Catalysed by sarcosine oxidase / L-pipecolate oxidase: 110671693, 110657339, 110658338.
Step 4: Glycine <=> L-Serine. 5,10-Methylenetetrahydrofolate + Glycine + H2O <=> Tetrahydrofolate + L-Serine (R00945, EC 2.1.2.1). Catalysed by glycine hydroxymethyltransferase: 110658736, 110655811, 110645242, 110644800, 110645039, 110647231, 110671650, 110671651, 110634818, 110634555.
Step 5: L-Serine => Pyruvate. L-Serine <=> Pyruvate + Ammonia (R00220, EC 4.3.1.19). Catalysed by threonine dehydratase: 110666754, 110649171.

[Further reactions]
L-Threonine <=> Glycine. L-Threonine <=> Glycine + Acetaldehyde (R00751, EC 4.1.2.48). Catalysed by threonine aldolase: 110662522, 110643242.
Aminoacetone => Methylglyoxal. Aminoacetone + H2O + Oxygen <=> Methylglyoxal + Ammonia + Hydrogen peroxide (R02529, EC 1.4.3.21). Catalysed by primary-amine oxidase: 110654130, 110673169, 110673172, 110671061, 110671084, 110658877, 110640690, 110642098, 110631819, 110642586.
Glycine <=> Glyoxylate. Glycine + 2-Oxoglutarate <=> Glyoxylate + L-Glutamate (R00372, EC 2.6.1.4, 2.6.1.44). Catalysed by alanine-glyoxylate transaminase / (R)-3-amino-2-methylpropionate-pyruvate transaminase: 110647166, 110634155, 110640903; alanine-glyoxylate transaminase / serine-glyoxylate transaminase / serine-pyruvate transaminase: 110634391, 110634392, 110638614; glutamate--glyoxylate aminotransferase: 110645911, 110640694.
Glycine <=> L-Allothreonine. L-Allothreonine <=> Glycine + Acetaldehyde (R06171, EC 4.1.2.48). Catalysed by threonine aldolase: 110662522, 110643242.
L-Threonine => 2-Oxobutanoate. L-Threonine <=> 2-Oxobutanoate + Ammonia (R00996, EC 4.3.1.19). Catalysed by threonine dehydratase: 110666754, 110649171.
L-Serine <=> Hydroxypyruvate. L-Serine + Pyruvate <=> Hydroxypyruvate + L-Alanine (R00585, EC 2.6.1.51). Catalysed by alanine-glyoxylate transaminase / serine-glyoxylate transaminase / serine-pyruvate transaminase: 110634391, 110634392, 110638614.
L-Serine <=> Glycine. L-Serine + Glyoxylate <=> Hydroxypyruvate + Glycine (R00588, EC 2.6.1.45). Catalysed by alanine-glyoxylate transaminase / serine-glyoxylate transaminase / serine-pyruvate transaminase: 110634391, 110634392, 110638614.
L-Serine <=> D-Serine (R00589, EC 5.1.1.18). Catalysed by serine racemase: 110643525.
L-Serine => L-Tryptophan. L-Serine + Indoleglycerol phosphate <=> L-Tryptophan + D-Glyceraldehyde 3-phosphate + H2O (R02722, EC 4.2.1.20). Catalysed by tryptophan synthase alpha chain: 110665451, 110659665; tryptophan synthase beta chain: 110668804, 110649481, 110633175, 110633188; tryptophan synthase beta chain: 110671584, 110671587.
D-Glycerate <=> Hydroxypyruvate. D-Glycerate + NAD+ <=> Hydroxypyruvate + NADH + H+ (R01388, EC 1.1.1.29, 1.1.1.81). Catalysed by glycerate dehydrogenase: 110638667; glyoxylate/hydroxypyruvate reductase: 110635861, 110669044, 110669059, 110669061.
D-Glycerate <=> Hydroxypyruvate. D-Glycerate + NADP+ <=> Hydroxypyruvate + NADPH + H+ (R01392, EC 1.1.1.79, 1.1.1.81). Catalysed by glyoxylate/hydroxypyruvate reductase: 110635861, 110669044, 110669059, 110669061.
D-Glycerate => 3-Phospho-D-glycerate. ATP + D-Glycerate <=> ADP + 3-Phospho-D-glycerate (R01514, EC 2.7.1.31). Catalysed by D-glycerate 3-kinase: 110653825, 110653827.
2-Phospho-D-glycerate <=> 3-Phospho-D-glycerate (R01518, EC 5.4.2.11, 5.4.2.12). Catalysed by 2,3-bisphosphoglycerate-dependent phosphoglycerate mutase: 110660308, 110665970, 110648959, 110633756; 2,3-bisphosphoglycerate-independent phosphoglycerate mutase: 110668731, 110667706; 2,3-bisphosphoglycerate-dependent phosphoglycerate mutase: 110664451, 110647994.

This pathway is Glycine, serine and threonine metabolism - Hevea brasiliensis (rubber tree).
KEGG pathway hbr00260
Class: Metabolism > Amino acid metabolism

[Modules complete in this genome]
Serine biosynthesis, glycerate-3P => serine (M00020)
Threonine biosynthesis, aspartate => homoserine => threonine (M00018)
Betaine biosynthesis, choline => betaine (M00555)
Glycine cleavage system (M00621)
